# Vesicle trafficking > post-Golgi trafficking > clathrin coated vesicle (CCV) machinery > AP-2 cargo adaptor complex > medium subunit mu (AP2M)

Organism: Amborella trichopoda
Source: MapMan bin assignment (PLAZA 5.0)

Genes assigned to this bin (1):
- ATR0049G047

Identifier: 22.3.1.3.3
Parent bin: Vesicle trafficking > post-Golgi trafficking > clathrin coated vesicle (CCV) machinery > AP-2 cargo adaptor complex
